L-leucine biosynthesis in Granulicella tundricola MP5ACTX9

Class: Amino-acid biosynthesis. Proteins placed by automatic annotation (unreviewed entries).

Sub-pathway: L-leucine from 3-methyl-2-oxobutanoate
Step 2 of 4: 3-isopropylmalate dehydratase (EC 4.2.1.33). Genes: leuC (AciX9_2759, E8WXT8), leuD (AciX9_2760, E8WXT9)
  (2R,3S)-3-isopropylmalate = (2S)-2-isopropylmalate [RHEA:32287]
Step 3 of 4: 3-isopropylmalate dehydrogenase (EC 1.1.1.85). Genes: leuB (AciX9_2756, E8WXT5)
  (2R,3S)-3-isopropylmalate + NAD(+) = 4-methyl-2-oxopentanoate + CO2 + NADH [RHEA:32271]
Step 4 of 4: branched-chain-amino-acid transaminase (EC 2.6.1.42). Genes: ilvE (AciX9_3251, E8X219)
  L-isoleucine + 2-oxoglutarate = (S)-3-methyl-2-oxopentanoate + L-glutamate [RHEA:24801]
  L-valine + 2-oxoglutarate = 3-methyl-2-oxobutanoate + L-glutamate [RHEA:24813]
  L-leucine + 2-oxoglutarate = 4-methyl-2-oxopentanoate + L-glutamate [RHEA:18321]
